# RNA processing > pre-mRNA splicing > spliceosome-associated non-snRNP MOS4-associated complex (MAC) > associated components > component MAC5

Organism: Triticum aestivum
Source: MapMan bin assignment (PLAZA 5.0)

Genes assigned to this bin (3):
- LOC123164558 (zinc finger CCCH domain-containing protein 40)
- LOC123162176 (zinc finger CCCH domain-containing protein 40)
- LOC123151931 (zinc finger CCCH domain-containing protein 40)

Identifier: 16.2.5.2.1
Parent bin: RNA processing > pre-mRNA splicing > spliceosome-associated non-snRNP MOS4-associated complex (MAC) > associated components
